# Cysteine and methionine metabolism - Agrobacterium arsenijevicii
KEGG pathway aars00270
Organism: Agrobacterium arsenijevicii (Prokaryotes > Bacteria > Alphaproteobacteria > Agrobacterium)
Projected from a reference pathway through KEGG orthologs, so not all of it need apply to this organism.
Only part of this genome's gene assignments is listed here.
Class: Metabolism > Amino acid metabolism

## Methionine degradation (module M00035, partly present)
1) L-Methionine => S-Adenosyl-L-methionine. Orthophosphate + Diphosphate + S-Adenosyl-L-methionine <=> ATP + L-Methionine + H2O (R00177, EC 2.5.1.6). Catalysed by S-adenosylmethionine synthetase: metK (AB1J11_000190).
2) S-Adenosyl-L-methionine => S-Adenosyl-L-homocysteine. Reaction R04858.
3) S-Adenosyl-L-homocysteine => L-Homocysteine. S-Adenosyl-L-homocysteine + H2O <=> Adenosine + L-Homocysteine (R00192, EC 3.13.2.1). Catalysed by adenosylhomocysteinase: ahcY (AB1J11_012720).
4) L-Serine + L-Homocysteine => L-Cystathionine. Reaction R01290.

## Further reactions
L-Serine <=> O-Acetyl-L-serine. L-Serine + Acetyl-CoA <=> O-Acetyl-L-serine + CoA (R00586, EC 2.3.1.30). Catalysed by serine O-acetyltransferase: cysE (AB1J11_006375).
